Lipid metabolism > glycerolipid biosynthesis > cardiolipin > cardiolipin synthase
Triticum aestivum, MapMan bin assignment (PLAZA 5.0)

Identifier: 5.2.8.1
Parent bin: Lipid metabolism > glycerolipid biosynthesis > cardiolipin

Genes assigned to this bin (3):
- LOC123062286 (CDP-diacylglycerol--glycerol-3-phosphate 3-phosphatidyltransferase 1, chloroplastic)
- LOC123071048 (CDP-diacylglycerol--glycerol-3-phosphate 3-phosphatidyltransferase 1, chloroplastic)
- LOC123079419 (CDP-diacylglycerol--glycerol-3-phosphate 3-phosphatidyltransferase 1, chloroplastic)
